One subsystem of AGORA2 Bacillus cereus subsp cytotoxis NVH 391 98, a genome-scale metabolic model of Bacillus cereus subsp cytotoxis NVH 391 98, version 2.01: 3 reactions and 11 genes.

- 2 H+ + 2 superoxide → Hydrogen peroxide + O2 in the cytosol. Superoxide Dismutase (EC 1.15.1.1), encoded by (sodA [BCER98_RS19940] or sodA [BCER98_RS15145]) or BCER98_RS06395 or BCER98_RS17805. KEGG R00275; MetaNetX MNXR104498.
- Hydrogen peroxide + Reduced thioredoxin → 2 H2O + Oxidized thioredoxin in the cytosol. hydrogen peroxide reductase (thioredoxin) (EC 1.11.1.7), encoded by BCER98_RS03655 or BCER98_RS08435 or BCER98_RS02715 [WP_011983578.1] or BCER98_RS06005 or BCER98_RS18130 or BCER98_RS08830 or BCER98_RS06005 [WP_011984190.1] or trxA [BCER98_RS16255] or BCER98_RS08435 [WP_012094101.1]. MetaNetX MNXR84323.
- 2 Hydrogen peroxide → 2 H2O + O2 in the cytosol. Hydrogen-Peroxide:Hydrogen-Peroxide Oxidoreductase Ec:1.11.1.6, encoded by (BCER98_RS04825 [WP_011983963.1] or BCER98_RS04825) or (BCER98_RS04825 or BCER98_RS04825 [WP_011983963.1]). MetaNetX MNXR1045.

Subsystem: ROS detoxification